GMP biosynthesis in Drosophila guanche

Class: Purine metabolism. Proteins placed by automatic annotation (unreviewed entries).

Other members. Genes: DGUA_6G013978 (A0A3B0JP79)
